Thauera chlorobenzoica 3CB1

Carbohydrate-active enzymes of this genome, by CAZy family (locus or protein name [GenBank protein]).
Taxonomy ID: 96773
Lineage: cellular organisms; Bacteria; Pseudomonadati; Pseudomonadota; Betaproteobacteria; Rhodocyclales; Zoogloeaceae; Thauera
Glycoside Hydrolases (GH) in 17 proteins; GlycosylTransferases (GT) in 26 proteins; Carbohydrate Esterases (CE) in 2 proteins; Carbohydrate-Binding Modules (CBM) in 3 proteins

GH3
  Tchl_2409 [APR05247.1]
GH17
  Tchl_3146 [APR05953.1]
GH17+GT2
  Tchl_3147 [APR05954.1]
GH23
  Tchl_0791 [APR03655.1]
  Tchl_2298 [APR05138.1]
  Tchl_3272 [APR06078.1]
  Tchl_1525 [APR04384.1]
GH23+CBM50
  Tchl_2859 [APR05682.1]
GH24
  Tchl_2816 [APR05639.1]
GH73
  Tchl_0365 [APR03237.1]
GH102
  Tchl_0533 [APR03399.1]
GH103
  Tchl_2078 [APR04922.1]
  Tchl_2981 [APR05796.1]
GH171
  Tchl_1424 [APR04283.1]
GHnc
  Tchl_0306 [APR03179.1]
  Tchl_0149 [APR03025.1]
  Tchl_2343 [APR05183.1]
GT2
  Tchl_0731 [APR03595.1]
  Tchl_1687 [APR04545.1]
  Tchl_2716 [APR05540.1]
GT4
  Tchl_0892 [APR03756.1]
  Tchl_1207 [APR04066.1]
  Tchl_1225 [APR04084.1]
  Tchl_0881 [APR03745.1]
  Tchl_1450 (fragment) [APR04309.1]
  Tchl_2729 [APR05553.1]
  Tchl_1451 (fragment) [APR04310.1]
GT4+GT2
  Tchl_0876 [APR03740.1]
GT9
  Tchl_1226 [APR04085.1]
  Tchl_1227 [APR04086.1]
GT19
  Tchl_2759 [APR05582.1]
GT20
  Tchl_1429 [APR04288.1]
GT26
  Tchl_0891 [APR03755.1]
GT28
  Tchl_0868 [APR03732.1]
GT30
  Tchl_0838 [APR03702.1]
GT41
  Tchl_0404 [APR03276.1]
GT51
  Tchl_0510 [APR03381.1]
  Tchl_0750 [APR03614.1]
GT119
  Tchl_0148 [APR03024.1]
  Tchl_0867 [APR03731.1]
GTnc
  Tchl_0898 [APR03762.1]
CE4
  Tchl_0737 [APR03601.1]
CE11
  Tchl_0874 [APR03738.1]
CBM50
  Tchl_2075 [APR04919.1]
  Tchl_0078 [APR02954.1]